# Virion - Human immunodeficiency virus - Pyrgilauda ruficollis (rufous-necked snowfinch)
KEGG pathway pruf03260
Organism: Pyrgilauda ruficollis (rufous-necked snowfinch) (Eukaryotes > Animals > Birds > Passeriformes)
The steps and any description are KEGG's general ones. This genome's genes are matched to them by orthology.
Class: Genetic Information Processing > Information processing in viruses

## Genes
* 121353168: C-C chemokine receptor type 5-like [K04180]
* 121353186: C-C chemokine receptor type 5-like isoform X1 [K04180]
* CXCR4 (121356518): C-X-C chemokine receptor type 4 [K04189]
* CD4 (121351620): T-cell surface glycoprotein CD4 [K06454]
* 121358174: LOW QUALITY PROTEIN: hepatic lectin-like [K06563]
